Toll-like receptor signaling pathway - Schizosaccharomyces osmophilus (fission yeast)
KEGG pathway som04620
Organism: Schizosaccharomyces osmophilus (fission yeast) (Eukaryotes > Fungi > Ascomycetes > Schizosaccharomycetes)
Derived from the reference map by orthology, which does not show that the pathway is active here.
Only part of this genome's gene assignments is listed here.
Class: Organismal Systems > Immune system

Specific families of pattern recognition receptors are responsible for detecting microbial pathogens and generating innate immune responses. Toll-like receptors (TLRs) are membrane-bound receptors identified as homologs of Toll in Drosophila. Mammalian TLRs are expressed on innate immune cells, such as macrophages and dendritic cells, and respond to the membrane components of Gram-positive or Gram-negative bacteria. Pathogen recognition by TLRs provokes rapid activation of innate immunity by inducing production of proinflammatory cytokines and upregulation of costimulatory molecules. TLR signaling pathways are separated into two groups: a MyD88-dependent pathway that leads to the production of proinflammatory cytokines with quick activation of NF-{kappa}B and MAPK, and a MyD88-independent pathway associated with the induction of IFN-beta and IFN-inducible genes, and maturation of dendritic cells with slow activation of NF-{kappa}B and MAPK.

Genes:
spk1 (SOMG_00252): mitogen-activated protein kinase 1/3 [K04371; EC 2.7.11.24]
sty1 (SOMG_03387): p38 MAP kinase [K04441; EC 2.7.11.24]
